A KEGG organism pathway
Organism: Rahnella bonaserana (Prokaryotes > Bacteria > Enterobacteria > Rahnella)
Derived from the reference map by orthology, which does not show that the pathway is active here.

[Genes]
  nth (QNM34_11015): endonuclease III [K10773; EC 3.2.2.-, 4.2.99.18]
  ung (QNM34_17715): uracil-DNA glycosylase [K03648; EC 3.2.2.27]
  mutY (QNM34_18245): A/G-specific adenine glycosylase [K03575; EC 3.2.2.31]
  mutM (QNM34_22140): bifunctional DNA-formamidopyrimidine glycosylase/DNA-(apurinic or apyrimidinic site) lyase [K10563; EC 3.2.2.23, 4.2.99.18]
  nei (QNM34_16250): endonuclease VIII [K05522; EC 3.2.2.-, 4.2.99.18]
  alkA (QNM34_16925): DNA-3-methyladenine glycosylase 2 [K01247; EC 3.2.2.21]
  QNM34_00110: DNA-3-methyladenine glycosylase I [K01246; EC 3.2.2.20]
  QNM34_11380: DNA-3-methyladenine glycosylase I [K01246; EC 3.2.2.20]
  mug (QNM34_02725): G/U mismatch-specific DNA glycosylase [K03649; EC 3.2.2.28]
  nfo (QNM34_06885): deoxyribonuclease IV [K01151; EC 3.1.21.2]
  polA (QNM34_22320): DNA polymerase I [K02335; EC 2.7.7.7]
  recJ (QNM34_03940): single-stranded-DNA-specific exonuclease RecJ [K07462; EC 3.1.-.-]
  ligA (QNM34_05675): NAD-dependent DNA ligase LigA [K01972; EC 6.5.1.2]
  ligB (QNM34_22215): NAD-dependent DNA ligase LigB [K01972; EC 6.5.1.2]

Name of this pathway: Base excision repair - Rahnella bonaserana
KEGG pathway rbon03410
Class: Genetic Information Processing > Replication and repair
